A KEGG organism pathway
Organism: Rhizorhabdus dicambivorans (Prokaryotes > Bacteria > Alphaproteobacteria > Rhizorhabdus)
The steps and any description are KEGG's general ones. This genome's genes are matched to them by orthology.

Genes:
mfd (CMV14_05420): transcription-repair coupling factor [K03723; EC 5.6.2.4]
CMV14_02790: excinuclease ABC subunit UvrA [K03701]
CMV14_15165: excinuclease ABC subunit UvrB [K03702]
CMV14_17750: excinuclease ABC subunit UvrC [K03703]
CMV14_08980: DNA helicase II [K03657; EC 5.6.2.4]
CMV14_13055: ATP-dependent helicase [K03657; EC 5.6.2.4]
CMV14_17865: ATP-dependent helicase [K03657; EC 5.6.2.4]
CMV14_13490: DNA polymerase I [K02335; EC 2.7.7.7]
CMV14_15590: NAD-dependent DNA ligase LigA [K01972; EC 6.5.1.2]

Name of this pathway: Nucleotide excision repair - Rhizorhabdus dicambivorans
KEGG pathway rdi03420
Class: Genetic Information Processing > Replication and repair
